Protein biosynthesis > ribosome biogenesis > small ribosomal subunit (SSU) > SSU proteome > component RPS29
Miscanthus sinensis, MapMan bin assignment (PLAZA 5.0)

Identifier: 17.1.3.1.31
Parent bin: Protein biosynthesis > ribosome biogenesis > small ribosomal subunit (SSU) > SSU proteome

Genes assigned to this bin (7):
Misin01G072900, Misin02G051100, Misin07G251900, Misin14G091600, Misin15G118100, MisinT188200, MisinT233600
